L-isoleucine biosynthesis in Flavobacterium luteum

Class: Amino-acid biosynthesis. Proteins placed by automatic annotation (unreviewed entries).

Sub-pathway: L-isoleucine from 2-oxobutanoate
Step 1 of 4: acetolactate synthase (EC 2.2.1.6). Genes: ilvB (F6464_04425, A0A7J5AG83), ilvN (F6464_04430, A0A7J5AGD6)
  2 pyruvate + H(+) = (2S)-2-acetolactate + CO2 [RHEA:25249]
Step 3 of 4: dihydroxy-acid dehydratase (EC 4.2.1.9). Genes: ilvD (F6464_04420, A0A7J5AGJ9)
  (2R,3R)-2,3-dihydroxy-3-methylpentanoate = (S)-3-methyl-2-oxopentanoate + H2O [RHEA:27694]
  (2R)-2,3-dihydroxy-3-methylbutanoate = 3-methyl-2-oxobutanoate + H2O [RHEA:24809]

Not placed at a step:
Other members. Genes: ilvC (F6464_04435, A0A7J5AG88)
